Creatine biosynthesis in Notechis scutatus

Class: Amine and polyamine biosynthesis. Proteins placed by automatic annotation (unreviewed entries).

Sub-pathway: creatine from L-arginine and glycine
Step 1 of 2: glycine amidinotransferase (EC 2.1.4.1). Genes: GATM (A0A6J1UZ77)
  L-arginine + glycine = guanidinoacetate + L-ornithine [RHEA:13201]

Not placed at a step:
Other members. Genes: GAMT (A0A6J1VCE6)
